Rpp40
Organism: Mus musculus (translated from human by orthology)
Identifier: Q8R1F9
Protein name: Ribonuclease P protein subunit p40

Regulation collected from pathway and interaction resources:
- Binding partners, no direction known: Pop1 [HPRD, SPIKE; PMID 15096576, 17145710]; Rpp21 [HINT, HPRD, IntAct, SPIKE; PMID 15096576, 30454648, 33961781, 17145710]; Rpp30 [HINT, HPRD; PMID 30454648, 33961781, 35271311, 9630247]